Pathway: Neuroactive ligand signaling - Chanodichthys erythropterus (predatory carp)
KEGG pathway cery04082
Organism: Chanodichthys erythropterus (predatory carp) (Eukaryotes > Animals > Fishes > Cypriniformes)
Projected from a reference pathway through KEGG orthologs, so not all of it need apply to this organism.
Class: Environmental Information Processing > Signaling molecules and interaction

Neuroactive ligand signaling is a process where receptors and ligands on the cell membrane initiate intracellular signaling pathways. It plays a crucial role in the development of various brain disorders.

[Interactions and regulation (reference wiring, genes placed by orthology)]
- L-Glutamate is linked to grm1b group (grm1b, grm1a, grm5b, grm5a), grm2a group (grm2a, grm2b, grm3, grm4, grm6b, grm6a, grm7, grm8b, grm8a), grin3a group (grin3a, grin3ba, grin3bb, grin1a, grin1b, grin2aa, grin2ab, grin2ba, grin2bb, grin2cb, grin2ca, grin2da, grin2db), gria1b group (gria1b, gria1a, gria2b, gria2a, gria3b, gria3a, gria4a, gria4b), grik1b group (grik1b, grik1a, grik2, grik3, grik4, 137023732 [GRIK2]) and slc1a1 group (slc1a1, slc1a9, slc1a2b, slc1a2a, slc1a3b, slc1a3a, slc1a6, slc1a8b, slc1a7a, slc1a7b, slc1a8a) (relation type not given).
- grm1b group activates gna11a/gnaq and gnas.
- gna11a/gnaq activates plcb2 group (plcb2, plcb1, plcb4a, plcb4b, plcb1l, plcb3).
- plcb2 group is linked to prkcaa group (prkcaa, prkcab, prkcbb, prkcba, prkcg) via Diacylglycerol.
- gnas activates adcy1b group (adcy1b, adcy1a, adcy2a, adcy2b, adcy3a, adcy5, adcy6b, adcy6a, adcy7, adcy8, adcy9b, adcy9a, 137018599 [ADCY3], si:ch211-132f19.7, si:dkey-206f10.1).
- adcy1b group is linked to prkacbb group (prkacbb, prkacaa, prkacba, prkacab) via 3',5'-Cyclic AMP.
- grm2a group activates gnb5a group (gnb5a, gnb5b, gnai2b, gnaia, gnai2a, gnai1, gnai3, gnao1a, gnao1b, gnb1b, gnb1a, gnb2, gnb3b, gnb3a, gng3, gng5, gng7, gng10, gngt1, gngt2b, gngt2a, gng13b, gng13a, gng2, gng12a, gng12b, gnb4a, gnb4b, gng8, 137019922 [GNG4], si:dkey-204f11.64, si:ch211-286b5.5).
- gnb5a group inhibits adcy1a group (adcy1b, adcy1a, adcy2a, adcy2b, adcy3a, adcy5, adcy6b, adcy6a, adcy7, adcy8, adcy9b, adcy9a, gabrr2a, gabrr1, gabrr2b, gabrr3a, 137018599 [ADCY3], si:ch211-132f19.7, si:dkey-206f10.1, 137006480 [GABRR], 137013479 [GABRR]).
- Calcium cation/Sodium cation is linked to grin3a group (relation type not given).
- Sodium cation is linked to gria1b group (relation type not given).
- L-Adrenaline/L-Noradrenaline is linked to adra1d group (adra1d, adra1ba, adra1bb, adra1aa, adra1ab), adrb1/adrb2b/adrb2a, adra2a group (adra2a, adra2b, adra2db, adra2da, adra2c, 137004887 [ADRA2B], 137028288 [ADRA2B]) and slc6a2 (relation type not given).
- adra1d group activates gna11b/gna11a/gnaq.
- gna11b/gna11a/gnaq activates plcb2 group.
- adra2a group activates gnb5a group.
- gnb5a group inhibits adcy1b group.
- adrb1/adrb2b/adrb2a activates gnas.
- L-Adrenaline/L-Noradrenaline is linked to slc18a2/137026602 [SLC18A1_2] (relation type not given).
- Sodium cation/Calcium cation is linked to grik1b group (relation type not given).
- L-Glutamate is linked to slc17a7a group (slc17a7a, slc17a7b, slc17a6a, slc17a8, slc17a6b) (relation type not given).
- Histamine is linked to hrh1/137014777 [HRH1], hrh2a/hrh2b and hrh3/137003381 [HRH3]/137028086 [HRH3] (relation type not given).
- hrh3/137003381 [HRH3]/137028086 [HRH3] activates gnb5a group.
- hrh2a/hrh2b activates gnas.
- hrh1/137014777 [HRH1] activates gna11b/gna11a/gnaq.
- Histamine is linked to slc18a2/137026602 [SLC18A1_2] (relation type not given).
- 4-Aminobutanoate is linked to gabbr1a group (gabbr1a, gabbr1b, gabbr2, 137026943 [GABBR]), gabrr2a group (gabrr2a, gabrr1, gabrr2b, gabrr3a, gabra5, gabra3, gabra1, gabra6b, gabra4, gabra6a, gabra2a, gabrb3, gabrb2a, gabrb1, gabrd, gabrg2, gabrg1, gabrz, gabrp, gabrzb, gabrb4, 137006480 [GABRR], 137013479 [GABRR], 137018377 [GABRA], 137012427 [GABRB], 137010923 [GABRG]) and slc6a1a group (slc6a1a, slc6a1b, slc6a1l, slc6a11b, slc6a22.1, slc6a22.2, slc6a13, 137024604 [SLC6A13]) (relation type not given).
- gabbr1a group activates gnb5a group.
- Glycine is linked to glra1 group (glra1, glrbb, glrba, glra3) and slc6a9/slc6a5 (relation type not given).
- Cl- is linked to glra1 group (relation type not given).
- 4-Aminobutanoate is linked to slc32a1/si:dkey-126h10.1 (relation type not given).
- ATP/ADP/UTP is linked to p2ry1 group (p2ry1, p2ry4, p2ry11, si:dkey-78k11.9, 137022712 [P2RY2], 137022902 [P2RY2], 137023187 [P2RY6]) (relation type not given).
- p2ry1 group activates gna11b/gna11a/gnaq.
- ATP is linked to p2ry11 (relation type not given).
- p2ry11 activates gnas.
- Acetylcholine is linked to chrm1a group (chrm1a, chrm1b, chrm3a, chrm3b, chrm5a, chrm5b), chrm2b group (chrm2b, chrm2a, chrm4b, chrm4a) and chrna3 group (chrna3, chrna4b, chrna7a, chrna8, chrna11, chrnb5b, chrnb5a, chrnb2, chrnb4, chrna6, 137014948 [CHRNA7]) (relation type not given).
- chrm2b group activates gnb5a group.
- chrm1a group activates gna11b/gna11a/gnaq.
- Glycine is linked to slc32a1/si:dkey-126h10.1 (relation type not given).
- ADP/UDP-glucose is linked to p2ry13 group (p2ry13, p2ry12, 137004240 [P2RY14], 137005104 [P2RY14], 137005389 [P2RY14]) (relation type not given).
- p2ry13 group activates gnb5a group.
- ATP is linked to p2rx2 group (p2rx2, p2rx1, p2rx3a, p2rx3b, p2rx4a, p2rx4b, p2rx8, p2rx5, 137005469 [P2RX4]) (relation type not given).
- ATP is linked to adora1b group (adora1b, 137008744 [ADORA1], 137010860 [ADORA1], 137010861 [ADORA1], 137011774 [ADORA1], 137011775 [ADORA1], 137011776 [ADORA1], 137021164 [ADORA1], 137006513 [ADORA3]) (relation type not given).
- adora1b group activates gnas.
- Adenosine is linked to adora2ab group (adora2ab, adora2aa, adora2b, 137029419 [ADORA2A]) (relation type not given).
- adora2ab group activates gnb5a group.
- Sodium cation/Calcium cation is linked to p2rx2 group (relation type not given).
- 137030284 [ACHE]/137031065 [ACHE] is linked to chata/137007999 [CHAT] via Choline.
- chata/137007999 [CHAT] is linked to slc18a3b/slc18a3a via Acetylcholine.
- Sodium cation/Calcium cation is linked to chrna3 group (relation type not given).
- pomca/pomcb activates mc3r/mc4r.
- mc3r/mc4r activates gnas.
- ATP is linked to slc17a9b (relation type not given).
- Dopamine is linked to drd1a/drd1b, drd6b group (drd6b, drd5a, drd7, 137006817 [DRD5], 137032676 [DRD5]), drd2a group (drd2a, drd2l, drd2b, drd3, drd4a, drd4-rs, drd4b) and slc6a3 (relation type not given).
- drd1a/drd1b activates gna11a/gnaq.
- drd2a group activates gnb5a group.
- gnb5a group inhibits adcy5.
- drd6b group activates gnal/gnas/137014163 [GNAL].
- gnal/gnas/137014163 [GNAL] activates adcy5.
- adcy5 is linked to prkacbb group via 3',5'-Cyclic AMP.
- Dopamine is linked to slc18a2/137026602 [SLC18A1_2] (relation type not given).
- agrp inhibits mc3r/mc4r.
- pomca/pomcb activates ogfr group (ogfr, ogfrl1, oprd1b, oprd1a, oprk1, oprl1, 137021587 [OGFR], 137021588 [OGFR], 137008787 [OPRL1], 137020051 [OPRM1]).
- ogfr group activates gnb5a group.
- pdyn activates ogfr group.
- penka/penkb activates ogfr group.
- pnoca/pnocb activates ogfr group.
- tac1 activates tacr1b/tacr1a.
- tacr1b/tacr1a activates gna11b/gna11a/gnaq.
- Serotonin is linked to htr2ab group (htr2ab, htr2b, htr2cl1, htr2aa), htr6 group (htr6, htr7a, htr7c, si:dkey-247m21.3, 137032355 [HTR4], 137008025 [HTR7], 137028811 [HTR7]), htr1b group (htr1b, htr1d, htr1ab, htr1aa, htr1fb, htr1fa, htr5aa, htr5ab, 137019440 [HTR1]), htr3a group (htr3a, 137013570 [HTR3], 137028997 [HTR3], 137029686 [HTR3], 137029736 [HTR3]) and slc6a4a/slc6a4b (relation type not given).
- htr1b group activates gnb5a group.
- htr6 group activates gnas.
- htr2ab group activates gna11b/gna11a/gnaq.
- tac1 activates tacr2.
- tacr2 activates gna11b/gna11a/gnaq.
- tac3a/tac3b activates tacr3a/tacr3l/137009827 [TACR3].
- tacr3a/tacr3l/137009827 [TACR3] activates gna11b/gna11a/gnaq.
- Sodium cation is linked to htr3a group (relation type not given).
- Serotonin is linked to slc18a2/137026602 [SLC18A1_2] (relation type not given).

[Genes]
- 137007999: choline O-acetyltransferase [K00623; EC 2.3.1.6]
- chata (137020090): choline O-acetyltransferase [K00623; EC 2.3.1.6]
- 137030284: acetylcholinesterase-like isoform X1 [K01049; EC 3.1.1.7]
- 137031065: acetylcholinesterase [K01049; EC 3.1.1.7]
- prkcaa (137010730): protein kinase C, alpha, a [K02677; EC 2.7.11.13]
- prkcab (137018000): protein kinase C alpha type [K02677; EC 2.7.11.13]
- chrm1a (137019188): muscarinic acetylcholine receptor M1 [K04129]
- chrm1b (137033858): muscarinic acetylcholine receptor M1 [K04129]
- chrm2b (137015095): muscarinic acetylcholine receptor M2 [K04130]
- chrm2a (137024157): muscarinic acetylcholine receptor M2a [K04130]
- chrm3a (137006405): muscarinic acetylcholine receptor M3 [K04131]
- chrm3b (137007793): muscarinic acetylcholine receptor M3 [K04131]
- chrm4b (137014612): (RefSeq) muscarinic acetylcholine receptor M2 [K04132]
- chrm4a (137030382): (RefSeq) muscarinic acetylcholine receptor M4 [K04132]
- chrm5a (137006311): muscarinic acetylcholine receptor M5a [K04133]
- chrm5b (137018419): muscarinic acetylcholine receptor M5b [K04133]
- adra1aa (137026821): adrenoceptor alpha 1Aa isoform X1 [K04135]
- adra1ab (137028389): alpha-1A adrenergic receptor [K04135]
- adra1ba (137012773): alpha-1A adrenergic receptor [K04136]
- adra1bb (137021723): adrenoceptor alpha 1Bb [K04136]
- adra1d (137032899): alpha-1A adrenergic receptor [K04137]
- adra2a (137029038): alpha-2A adrenergic receptor [K04138]
- 137004887: alpha-2B adrenergic receptor-like [K04139]
- adra2b (137026561): alpha-2B adrenergic receptor [K04139]
- 137028288: alpha-2B adrenergic receptor [K04139]
- adra2db (137013040): alpha-2Db adrenergic receptor [K04140]
- adra2da (137018847): alpha-2Da adrenergic receptor [K04140]
- adra2c (137032232): alpha-2C adrenergic receptor [K04140]
- adrb1 (137007693): beta-1 adrenergic receptor [K04141]
- adrb2b (137012518): adrenoceptor beta 2, surface b [K04142]
- adrb2a (137021360): adrenoceptor beta 2, surface a [K04142]
- drd1a (137005142): D(1) dopamine receptor [K04144]
- drd1b (137012880): dopamine receptor D1b [K04144]
- drd2a (137004736): dopamine receptor D2a isoform X1 [K04145]
- drd2l (137029657): dopamine receptor D2 like [K04145]
- drd2b (137034063): dopamine receptor D2b isoform X1 [K04145]
- drd3 (137013596): D(3) dopamine receptor [K04146]
- drd4a (137014878): dopamine receptor D4a isoform X1 [K04147]
- drd4-rs (137023947): dopamine receptor D4 related sequence [K04147]
- drd4b (137030977): dopamine receptor D4b [K04147]
- 137014777: D(2)-like dopamine receptor [K04149]
- hrh1 (137021302): histamine H1 receptor [K04149]
- hrh2a (137018614): histamine receptor H2a [K04150]
- hrh2b (137028371): histamine receptor H2b [K04150]
- 137003381: histamine H3 receptor [K04151]
- 137028086: histamine H3 receptor [K04151]
- hrh3 (137030514): (RefSeq) histamine H3 receptor [K04151]
- htr1b (137006728): (RefSeq) 5-hydroxytryptamine receptor 1B [K04153]
- htr1d (137006751): (RefSeq) 5-hydroxytryptamine receptor 1D [K04153]
- htr1ab (137012901): (RefSeq) 5-hydroxytryptamine (serotonin) receptor 1A b [K04153]
- 137019440: 5-hydroxytryptamine receptor 1E [K04153]
- htr1aa (137026387): (RefSeq) 5-hydroxytryptamine (serotonin) receptor 1A a [K04153]
- htr1fb (137032691): (RefSeq) 5-hydroxytryptamine receptor 1F [K04153]
- htr1fa (137035821): (RefSeq) 5-hydroxytryptamine receptor 1F isoform X1 [K04153]
- htr2ab (137010816): 5-hydroxytryptamine receptor 2A isoform X1 [K04157]
- htr2b (137027608): 5-hydroxytryptamine receptor 2B isoform X1 [K04157]
- htr2cl1 (137030223): 5-hydroxytryptamine (serotonin) receptor 2C, G protein-coupled-like 1 [K04157]
- htr2aa (137036113): 5-hydroxytryptamine receptor 2A [K04157]
- si:dkey-247m21.3 (137012750): 5-hydroxytryptamine receptor 4 [K04160]
- 137032355: 5-hydroxytryptamine receptor 4 [K04160]
- htr5aa (137003728): 5-hydroxytryptamine (serotonin) receptor 5A, genome duplicate a isoform X1 [K04161]
- htr5ab (137031140): 5-hydroxytryptamine (serotonin) receptor 5A, genome duplicate b [K04161]
- htr6 (137008928): 5-hydroxytryptamine receptor 6 [K04162]
- htr7a (137006745): 5-hydroxytryptamine receptor 7 [K04163]
- 137008025: 5-hydroxytryptamine receptor 7 [K04163]
- 137028811: 5-hydroxytryptamine receptor 7 [K04163]
- htr7c (137034607): 5-hydroxytryptamine receptor 7 [K04163]
- mc3r (137026418): melanocortin receptor 3 [K04201]
- mc4r (137002778): melanocortin receptor 4 [K04202]
- oprd1b (137033654): opioid receptor, delta 1b [K04213]
- oprd1a (137037556): opioid receptor, delta 1a [K04213]
- oprk1 (137002659): kappa-type opioid receptor [K04214]
- 137020051: mu-type opioid receptor isoform X1 [K04215]
- 137008787: delta-type opioid receptor [K04216]
- oprl1 (137009090): nociceptin receptor isoform X1 [K04216]
- tacr1b (137028555): tachykinin receptor 1b [K04222]
- tacr1a (137033618): tachykinin receptor 1a [K04222]
- tacr2 (137020514): substance-K receptor [K04223]
- 137009827: neuromedin-K receptor [K04224]
- tacr3a (137032235): tachykinin receptor 3a [K04224]
- tacr3l (137032991): tachykinin receptor 3-like [K04224]
- 137008744: adenosine receptor A1-like [K04265]
- 137010860: adenosine receptor A1 [K04265]
- 137010861: adenosine receptor A3 [K04265]
- 137011774: adenosine receptor A3-like [K04265]
- 137011775: adenosine receptor A3-like [K04265]
- 137011776: adenosine receptor A3-like [K04265]
- 137021164: adenosine receptor A1 isoform X1 [K04265]
- adora1b (137026434): (RefSeq) adenosine receptor A1b [K04265]
- adora2ab (137012602): adenosine A2a receptor b [K04266]
- adora2aa (137027080): adenosine A2a receptor a [K04266]
- 137029419: adenosine receptor A1-like [K04266]
- adora2b (137034764): adenosine receptor A2b [K04267]
- 137006513: adenosine receptor A3 [K04268]
- 137022712: P2Y purinoceptor 2-like [K04269]
- 137022902: P2Y purinoceptor 2-like [K04269]
- si:dkey-78k11.9 (137009395): (RefSeq) P2Y purinoceptor 1 [K04270]
- p2ry1 (137022518): (RefSeq) P2Y purinoceptor 1 [K04270]
- p2ry4 (137020929): (RefSeq) P2Y purinoceptor 4 [K04271]
- 137023187: P2Y purinoceptor 3 [K04272]
- p2ry12 (137004757): (RefSeq) P2Y purinoceptor 12 [K04298]
- 137004240: P2Y purinoceptor 14-like [K04299]
- 137005104: P2Y purinoceptor 14-like [K04299]
- 137005389: P2Y purinoceptor 14-like [K04299]
- prkacbb (137002819): protein kinase, cAMP-dependent, catalytic, beta b [K04345; EC 2.7.11.11]
- prkacaa (137017306): protein kinase, cAMP-dependent, catalytic, alpha, genome duplicate a [K04345; EC 2.7.11.11]
- prkacba (137021706): protein kinase, cAMP-dependent, catalytic, beta a [K04345; EC 2.7.11.11]
- prkacab (137032252): cAMP-dependent protein kinase catalytic subunit alpha [K04345; EC 2.7.11.11]
- gng12a (137003208): guanine nucleotide-binding protein G(I)/G(S)/G(O) subunit gamma-12a [K04347]
- gng12b (137010700): guanine nucleotide-binding protein G(I)/G(S)/G(O) subunit gamma-12 [K04347]
- gnao1a (137023397): guanine nucleotide binding protein (G protein), alpha activating activity polypeptide O, a isoform X1 [K04534]
- gnao1b (137030494): guanine nucleotide binding protein (G protein), alpha activating activity polypeptide O, b [K04534]
- gnb1b (137010711): guanine nucleotide binding protein (G protein), beta polypeptide 1b [K04536]
- gnb1a (137027381): guanine nucleotide-binding protein G(I)/G(S)/G(T) subunit beta-1 [K04536]
- gnb2 (137033749): guanine nucleotide-binding protein G(I)/G(S)/G(T) subunit beta-2 [K04537]
- gnb4a (137002840): guanine nucleotide-binding protein subunit beta-4 [K04538]
- gnb4b (137021350): guanine nucleotide binding protein (G protein), beta polypeptide 4b [K04538]
- gnb5a (137014625): guanine nucleotide-binding protein subunit beta-5a [K04539]
- gnb5b (137022603): guanine nucleotide-binding protein subunit beta-5b isoform X1 [K04539]
- gng3 (137012186): guanine nucleotide-binding protein G(I)/G(S)/G(O) subunit gamma-3 [K04540]
- 137019922: guanine nucleotide-binding protein G(I)/G(S)/G(O) subunit gamma-4 [K04541]
- gng5 (137002882): guanine nucleotide-binding protein G(I)/G(S)/G(O) subunit gamma-5 [K04542]
- si:dkey-204f11.64 (137012086): guanine nucleotide-binding protein G(I)/G(S)/G(O) subunit gamma-10 [K04542]
- si:ch211-286b5.5 (137032704): guanine nucleotide-binding protein G(I)/G(S)/G(O) subunit gamma-5 [K04542]
- gng7 (137002482): guanine nucleotide-binding protein G(I)/G(S)/G(O) subunit gamma-7 isoform X1 [K04543]
- gng8 (137012632): guanine nucleotide-binding protein G(I)/G(S)/G(O) subunit gamma-8 [K04544]
- gng10 (137033951): guanine nucleotide-binding protein G(I)/G(S)/G(O) subunit gamma-10 [K04545]
- gng13b (137012252): guanine nucleotide-binding protein G(I)/G(S)/G(O) subunit gamma-13b [K04547]
- gng13a (137031972): guanine nucleotide-binding protein G(I)/G(S)/G(O) subunit gamma-13a [K04547]
- gngt1 (137002054): guanine nucleotide-binding protein G(T) subunit gamma-T1 [K04548]
- gngt2b (137008184): guanine nucleotide-binding protein G(I)/G(S)/G(O) subunit gamma-T2b [K04549]
- gngt2a (137010630): guanine nucleotide-binding protein G(I)/G(S)/G(O) subunit gamma-T2a [K04549]
- grm1b (137006451): metabotropic glutamate receptor 1b [K04603]
- grm1a (137019036): metabotropic glutamate receptor 1 [K04603]
- grm5b (137004318): metabotropic glutamate receptor 5b isoform X1 [K04604]
- grm5a (137028748): glutamate receptor, metabotropic 5a [K04604]
- grm2a (137010852): (RefSeq) glutamate receptor, metabotropic 2a isoform X1 [K04605]
- grm2b (137021449): (RefSeq) glutamate receptor, metabotropic 2b [K04605]
- grm3 (137023243): (RefSeq) metabotropic glutamate receptor 3 [K04606]
- grm4 (137010761): (RefSeq) metabotropic glutamate receptor 4 [K04607]
- grm6b (137021071): (RefSeq) glutamate receptor, metabotropic 6b [K04608]
- grm6a (137026243): (RefSeq) glutamate receptor, metabotropic 6a [K04608]
- grm7 (137029018): (RefSeq) metabotropic glutamate receptor 7 [K04609]
- grm8b (137014872): (RefSeq) glutamate receptor, metabotropic 8b isoform X1 [K04610]
- grm8a (137024177): (RefSeq) glutamate receptor, metabotropic 8a isoform X1 [K04610]
- gabbr1a (137004464): (RefSeq) gamma-aminobutyric acid type B receptor subunit 1 isoform X1 [K04615]
- 137026943: gamma-aminobutyric acid type B receptor subunit 2 [K04615]
- gabbr1b (137037590): (RefSeq) gamma-aminobutyric acid type B receptor subunit 1 [K04615]
- gabbr2 (137037885): (RefSeq) gamma-aminobutyric acid type B receptor subunit 2 [K04615]
- gnai2b (137011617): guanine nucleotide-binding protein G(i) subunit alpha-2b [K04630]
- gnaia (137015570): guanine nucleotide binding protein (G protein), alpha inhibiting activity polypeptide a [K04630]
- gnai2a (137021457): guanine nucleotide-binding protein G(i) subunit alpha-2a isoform X1 [K04630]
- gnai1 (137024555): guanine nucleotide-binding protein G(i) subunit alpha-1 [K04630]
- gnai3 (137027133): guanine nucleotide-binding protein G(i) subunit alpha [K04630]
- gnas (137011695): guanine nucleotide-binding protein G(s) subunit alpha isoform X1 [K04632]
- gnal (137013838): guanine nucleotide-binding protein G(olf) subunit alpha isoform X1 [K04633]
- 137014163: guanine nucleotide-binding protein G(olf) subunit alpha [K04633]
- gna11a (137027768): guanine nucleotide-binding protein subunit alpha-11a isoform X1 [K04634]
- gnaq (137033643): guanine nucleotide-binding protein G(q) subunit alpha [K04634]
- gna11b (137003897): guanine nucleotide-binding protein subunit alpha-11b [K04635]
- chrna3 (137022519): nicotinic acetylcholine receptor alpha-3 [K04805]
- chrna4b (137021146): nicotinic acetylcholine receptor alpha-4 [K04806]
- chrna6 (137031624): nicotinic acetylcholine receptor alpha-6 [K04808]
- 137014948: nicotinic acetylcholine receptor alpha-7 [K04809]
- chrna7a (137030911): neuronal acetylcholine receptor subunit alpha-7a [K04809]
- chrna8 (137032113): neuronal acetylcholine receptor subunit alpha-7 isoform X1 [K04809]
- chrna11 (137037717): cholinergic receptor, nicotinic, alpha 11 [K04809]
- chrnb5b (137017071): nicotinic acetylcholine receptor beta-2 [K04813]
- chrnb5a (137031632): nicotinic acetylcholine receptor beta-2 [K04813]
- chrnb2 (137035900): nicotinic acetylcholine receptor beta-2 [K04813]
- chrnb4 (137023536): nicotinic acetylcholine receptor beta-4 [K04815]
- htr3a (137012477): 5-hydroxytryptamine receptor 3A [K04819]
- 137013570: 5-hydroxytryptamine receptor 3A-like [K04819]
- 137028997: 5-hydroxytryptamine receptor 3A-like [K04819]
- 137029686: 5-hydroxytryptamine receptor 3C [K04819]
- 137029736: 5-hydroxytryptamine receptor 3C-like [K04819]
- slc6a1a (137009824): solute carrier family 6 (neurotransmitter transporter, GABA) member 1 [K05034]
- slc6a1b (137021809): solute carrier family 6 (neurotransmitter transporter, GABA) member 1 [K05034]
- slc6a1l (137024605): solute carrier family 6 (neurotransmitter transporter, GABA) member 1 [K05034]
- slc6a2 (137031353): solute carrier family 6 (neurotransmitter transporter, noradrenalin) member 2 [K05035]
- slc6a3 (137024530): solute carrier family 6 (neurotransmitter transporter, dopamine) member 3 [K05036]
- slc6a4a (137004126): solute carrier family 6 (neurotransmitter transporter, serotonin) member 4 [K05037]
- slc6a4b (137033783): solute carrier family 6 (neurotransmitter transporter, serotonin) member 4 [K05037]
- slc6a9 (137002843): solute carrier family 6 (neurotransmitter transporter, glycine) member 5/9 [K05038]
- slc6a5 (137030743): solute carrier family 6 (neurotransmitter transporter, glycine) member 5/9 [K05038]
- slc6a11b (137021808): solute carrier family 6 (neurotransmitter transporter, GABA) member 11 [K05044]
- slc6a22.1 (137010591): solute carrier family 6 (neurotransmitter transporter, GABA) member 13 [K05046]
- slc6a22.2 (137010592): solute carrier family 6 (neurotransmitter transporter, GABA) member 13 [K05046]
- slc6a13 (137015577): solute carrier family 6 (neurotransmitter transporter, GABA) member 13 [K05046]
- 137024604: solute carrier family 6 (neurotransmitter transporter, GABA) member 13 [K05046]
- gabra5 (137011730): gamma-aminobutyric acid receptor subunit alpha [K05175]
- gabra3 (137013300): gamma-aminobutyric acid receptor subunit alpha [K05175]
- gabra1 (137013316): gamma-aminobutyric acid receptor subunit alpha [K05175]
- gabra6b (137013317): gamma-aminobutyric acid receptor subunit alpha [K05175]
- 137018377: gamma-aminobutyric acid receptor subunit alpha [K05175]
- gabra4 (137018385): gamma-aminobutyric acid receptor subunit alpha [K05175]
- gabra6a (137019523): gamma-aminobutyric acid receptor subunit alpha [K05175]
- gabra2a (137019942): gamma-aminobutyric acid receptor subunit alpha [K05175]
- gabrb3 (137011729): gamma-aminobutyric acid receptor subunit beta [K05181]
- 137012427: gamma-aminobutyric acid receptor subunit beta [K05181]
- gabrb2a (137019497): gamma-aminobutyric acid receptor subunit beta [K05181]
- gabrb1 (137020345): gamma-aminobutyric acid receptor subunit beta [K05181]
- gabrd (137026693): gamma-aminobutyric acid receptor subunit delta [K05184]
- 137010923: gamma-aminobutyric acid receptor subunit gamma [K05186]
- gabrg2 (137012489): gamma-aminobutyric acid receptor subunit gamma [K05186]
- gabrg1 (137020346): gamma-aminobutyric acid receptor subunit gamma [K05186]
- gabrz (137008326): gamma-aminobutyric acid receptor subunit pi [K05189]
- gabrp (137013759): gamma-aminobutyric acid receptor subunit pi [K05189]
- gabrzb (137019929): gamma-aminobutyric acid receptor subunit pi [K05189]
- 137006480: gamma-aminobutyric acid receptor subunit rho [K05190]
- gabrr2a (137006490): gamma-aminobutyric acid receptor subunit rho [K05190]
- 137013479: gamma-aminobutyric acid receptor subunit rho [K05190]
- gabrr1 (137018336): gamma-aminobutyric acid receptor subunit rho [K05190]
- gabrr2b (137018337): gamma-aminobutyric acid receptor subunit rho [K05190]
- gabrr3a (137029582): gamma-aminobutyric acid receptor subunit rho [K05190]
- gabrb4 (137012329): gamma-aminobutyric acid receptor subunit theta [K05192]
- glra1 (137006379): glycine receptor alpha-1 [K05193]
- glra3 (137032021): glycine receptor alpha-3 [K05195]
- glrbb (137014434): glycine receptor beta [K05196]
- glrba (137032317): glycine receptor beta [K05196]
- gria1b (137012020): glutamate receptor 1 [K05197]
- gria1a (137021305): glutamate receptor 1 [K05197]
- gria2b (137014504): glutamate receptor 2 [K05198]
- gria2a (137033155): glutamate receptor 2 [K05198]
- gria3b (137022707): glutamate receptor 3 [K05199]
- gria3a (137034488): glutamate receptor 3 [K05199]
- gria4a (137004564): glutamate receptor 4 [K05200]
- gria4b (137012174): glutamate receptor 4 [K05200]
- grik1b (137004387): glutamate receptor, ionotropic kainate 1 [K05201]
- grik1a (137028744): glutamate receptor, ionotropic kainate 1 [K05201]
- 137023732: glutamate receptor, ionotropic kainate 2 [K05202]
- grik2 (137024217): glutamate receptor, ionotropic kainate 2 [K05202]
- grik3 (137024210): glutamate receptor, ionotropic kainate 3 [K05203]
- grik4 (137004742): glutamate receptor, ionotropic kainate 4 [K05204]
- grin1a (137012710): glutamate receptor ionotropic, NMDA 1a isoform X1 [K05208]
- grin1b (137034136): glutamate receptor ionotropic, NMDA 1b isoform X1 [K05208]
- grin2aa (137011201): glutamate receptor ionotropic, NMDA 2A [K05209]
- grin2ab (137032149): glutamate receptor ionotropic, NMDA 2A [K05209]
- grin2ba (137008207): glutamate receptor ionotropic, NMDA 2B [K05210]
- grin2bb (137032894): glutamate receptor, ionotropic, N-methyl D-aspartate 2B, genome duplicate b [K05210]
- grin2cb (137007673): glutamate receptor ionotropic, NMDA 2C [K05211]
- grin2ca (137009927): glutamate receptor, ionotropic, N-methyl D-aspartate 2Ca [K05211]
- grin2da (137002143): glutamate receptor ionotropic, NMDA 2D [K05212]
- grin2db (137029197): glutamate receptor ionotropic, NMDA 2D [K05212]
- grin3a (137027529): glutamate receptor ionotropic, NMDA 3A [K05213]
- grin3ba (137003254): glutamate receptor ionotropic, NMDA 3B [K05214]
- grin3bb (137021155): glutamate receptor ionotropic, NMDA 3B [K05214]
- p2rx1 (137034543): P2X purinoceptor 1 isoform X1 [K05215]
- p2rx2 (137034616): P2X purinoceptor 2 [K05216]
- p2rx3a (137018068): P2X purinoceptor 3a [K05217]
- p2rx3b (137032078): P2X purinoceptor 3b isoform X1 [K05217]
- 137005469: P2X purinoceptor 4 [K05218]
- p2rx4a (137012332): P2X purinoceptor 4a [K05218]
- p2rx4b (137026403): P2X purinoceptor 4b [K05218]
- p2rx8 (137004150): purinergic receptor P2X, ligand-gated ion channel, 8 [K05219]
- p2rx5 (137033538): P2X purinoceptor 5 isoform X1 [K05219]
- pomca (137006616): proopiomelanocortin a isoform X1 [K05228]
- pomcb (137018533): proopiomelanocortin b [K05228]
- agrp (137030475): agouti related protein [K05231]
- tac1 (137037619): tachykinin 1 [K05239]
- tac3a (137009312): tachykinin 3 [K05240]
- tac3b (137010690): tachykinin 3 [K05240]
- slc1a1 (137030052): solute carrier family 1 (neuronal/epithelial high affinity glutamate transporter), member 1 [K05612]
- slc1a9 (137011441): solute carrier family 1 (glial high affinity glutamate transporter), member 2 [K05613]
- slc1a2b (137014704): solute carrier family 1 (glial high affinity glutamate transporter), member 2 [K05613]
- slc1a2a (137031215): solute carrier family 1 (glial high affinity glutamate transporter), member 2 [K05613]
- slc1a3b (137029538): (RefSeq) solute carrier family 1 member 3b isoform X1 [K05614]
- slc1a3a (137034075): (RefSeq) solute carrier family 1 member 3a [K05614]
- slc1a6 (137021201): solute carrier family 1 (high affinity glutamate/aspartate transporter), member 6 [K05617]
- slc1a8b (137002316): solute carrier family 1 (glutamate transporter), member 7 [K05618]
- slc1a7a (137002621): solute carrier family 1 (glutamate transporter), member 7 [K05618]
- slc1a7b (137008934): solute carrier family 1 (glutamate transporter), member 7 [K05618]
- slc1a8a (137021165): solute carrier family 1 (glutamate transporter), member 7 [K05618]
- 137006817: D(1C) dopamine receptor [K05840]
- drd6b (137007945): D(5)-like dopamine receptor [K05840]
- drd5a (137019093): D(1B) dopamine receptor [K05840]
- 137032676: D(1) dopamine receptor [K05840]
- drd7 (137034159): dopamine receptor D7 [K05840]
- plcb2 (137006304): 1-phosphatidylinositol 4,5-bisphosphate phosphodiesterase beta-2 [K05858; EC 3.1.4.11]
- plcb1 (137007131): 1-phosphatidylinositol 4,5-bisphosphate phosphodiesterase beta-1 isoform X1 [K05858; EC 3.1.4.11]
- plcb4a (137007133): 1-phosphatidylinositol 4,5-bisphosphate phosphodiesterase beta-4 isoform X1 [K05858; EC 3.1.4.11]
- plcb4b (137019294): 1-phosphatidylinositol 4,5-bisphosphate phosphodiesterase beta-4 isoform X1 [K05858; EC 3.1.4.11]
- plcb1l (137019295): 1-phosphatidylinositol 4,5-bisphosphate phosphodiesterase beta-1 [K05858; EC 3.1.4.11]
- plcb3 (137031154): 1-phosphatidylinositol 4,5-bisphosphate phosphodiesterase beta-3 isoform X1 [K05858; EC 3.1.4.11]
- gnb3b (137002108): guanine nucleotide-binding protein G(I)/G(S)/G(T) subunit beta-3b [K07825]
- gnb3a (137025842): guanine nucleotide-binding protein G(I)/G(S)/G(T) subunit beta-3a [K07825]
- gng2 (137020344): guanine nucleotide-binding protein G(I)/G(S)/G(O) subunit gamma-2 [K07826]
- adcy1b (137002841): adenylate cyclase type 1b [K08041; EC 4.6.1.1]
- adcy1a (137018759): adenylate cyclase type 1 [K08041; EC 4.6.1.1]
- adcy2a (137024677): adenylate cyclase type 2 [K08042; EC 4.6.1.1]
- adcy2b (137037709): adenylate cyclase type 2b isoform X1 [K08042; EC 4.6.1.1]
- 137018599: adenylate cyclase 3 [K08043; EC 4.6.1.1]
- adcy3a (137029986): adenylate cyclase type 3 isoform X1 [K08043; EC 4.6.1.1]
- adcy5 (137035387): adenylate cyclase type 5 [K08045; EC 4.6.1.1]
- adcy6b (137008930): adenylate cyclase type 6 isoform X1 [K08046; EC 4.6.1.1]
- adcy6a (137009886): adenylate cyclase type 6 isoform X1 [K08046; EC 4.6.1.1]
- adcy7 (137031340): adenylate cyclase type 7 isoform X1 [K08047; EC 4.6.1.1]
- adcy8 (137002583): adenylate cyclase type 8 [K08048; EC 4.6.1.1]
- si:ch211-132f19.7 (137006192): adenylate cyclase type 8 [K08048; EC 4.6.1.1]
- si:dkey-206f10.1 (137018534): adenylate cyclase type 8 [K08048; EC 4.6.1.1]
- adcy9b (137017251): adenylate cyclase 9 [K08049; EC 4.6.1.1]
- adcy9a (137027823): adenylate cyclase type 9 [K08049; EC 4.6.1.1]
- slc18a2 (137006866): MFS transporter, DHA1 family, solute carrier family 18 (vesicular amine transporter), member A1/2 [K08155]
- 137026602: MFS transporter, DHA1 family, solute carrier family 18 (vesicular amine transporter), member A1/2 [K08155]
- p2ry11 (137017856): (RefSeq) P2Y purinoceptor 11 [K08387]
- p2ry13 (137005281): (RefSeq) P2Y purinoceptor 12 isoform X1 [K08388]
- slc17a7a (137011034): MFS transporter, ACS family, solute carrier family 17 (sodium-dependent inorganic phosphate cotransporter), member 6/7/8 [K12302]
- slc17a7b (137013932): MFS transporter, ACS family, solute carrier family 17 (sodium-dependent inorganic phosphate cotransporter), member 6/7/8 [K12302]
- slc17a6a (137015071): MFS transporter, ACS family, solute carrier family 17 (sodium-dependent inorganic phosphate cotransporter), member 6/7/8 [K12302]
- slc17a8 (137023297): MFS transporter, ACS family, solute carrier family 17 (sodium-dependent inorganic phosphate cotransporter), member 6/7/8 [K12302]
- slc17a6b (137030447): MFS transporter, ACS family, solute carrier family 17 (sodium-dependent inorganic phosphate cotransporter), member 6/7/8 [K12302]
- slc17a9b (137009575): solute carrier family 17 member 9b [K12303]
- slc5a7a (137033145): solute carrier family 5 (high affinity choline transporter), member 7 [K14387]
- 137035508: solute carrier family 5 (high affinity choline transporter), member 7 [K14387]
- slc18a3b (137008130): MFS transporter, DHA1 family, solute carrier family 18 (vesicular acetylcholine transporter), member A3 [K14636]
- slc18a3a (137020091): MFS transporter, DHA1 family, solute carrier family 18 (vesicular acetylcholine transporter), member A3 [K14636]
- slc32a1 (137011648): solute carrier family 32 (vesicular inhibitory amino acid transporter) [K15015]
- si:dkey-126h10.1 (137018326): solute carrier family 32 (vesicular inhibitory amino acid transporter) [K15015]
- pdyn (137009524): proenkephalin-B [K15840]
- penka (137003541): proenkephalin a [K18832]
- penkb (137031008): proenkephalin b [K18832]
- prkcbb (137017725): protein kinase C beta type isoform X1 [K19662; EC 2.7.11.13]
- prkcba (137033110): protein kinase C, beta a isoform X1 [K19662; EC 2.7.11.13]
- prkcg (137025670): protein kinase C alpha type [K19663; EC 2.7.11.13]
- pnoca (137006531): prepronociceptin [K25696]
- pnocb (137018463): prepronociceptin b [K25696]
- ogfr (137009281): (RefSeq) opioid growth factor receptor [K27951]
- ogfrl1 (137020589): (RefSeq) opioid growth factor receptor-like protein 1 isoform X1 [K27951]
- 137021587: opioid growth factor receptor-like protein 1 [K27951]
- 137021588: opioid growth factor receptor-like [K27951]
